Pathway: Oxidative phosphorylation - Methanoculleus submarinus
KEGG pathway msum00190
Organism: Methanoculleus submarinus (Prokaryotes > Archaea > Methanobacteriota > Methanoculleus)
Projected from a reference pathway through KEGG orthologs, so not all of it need apply to this organism.
Class: Metabolism > Energy metabolism

Genes:
OH143_08205: ATP synthase subunit A [K02117; EC 7.1.2.2, 7.2.2.1]
OH143_08210: ATP synthase subunit B [K02118]
OH143_08195: V-type ATP synthase subunit C [K02119]
OH143_09680: V-type ATP synthase subunit C [K02119]
OH143_08215: V-type ATP synthase subunit D [K02120]
OH143_09675: V-type ATP synthase subunit D [K02120]
OH143_08190: V-type ATP synthase subunit E family protein [K02121]
OH143_08200: V-type ATP synthase subunit F [K02122]
OH143_08175: ATPase [K02107]
OH143_08180: V-type ATP synthase subunit I [K02123]
OH143_08185: ATPase [K02124]
OH143_09170: putative manganese-dependent inorganic diphosphatase [K15986; EC 3.6.1.1]

Modules complete in this genome:
V/A-type ATPase, prokaryotes (M00159)
